MapMan bin: Coenzyme metabolism > FMN/FAD biosynthesis > riboflavin kinase
Species: Setaria viridis
Database: MapMan bin assignment (PLAZA 5.0)
Identifier: 7.10.9
Parent bin: Coenzyme metabolism > FMN/FAD biosynthesis

Genes assigned to this bin (1):
- LOC117838769 (bifunctional riboflavin kinase/FMN phosphatase)
